Organism: Altererythrobacter epoxidivorans. Proteins placed by automatic annotation (unreviewed entries).

Member: molybdopterin synthase (EC 2.8.1.12). Genes: AMC99_00136 (A0A0M3T9K4), AMC99_00579 (A0A0M4M6E9)
  2 [molybdopterin-synthase sulfur-carrier protein]-C-terminal-Gly-aminoethanethioate + cyclic pyranopterin phosphate + H2O = molybdopterin + 2 [molybdopterin-synthase sulfur-carrier protein]-C-terminal Gly-Gly + 2 H(+) [RHEA:26333]
Member: molybdopterin molybdotransferase (EC 2.10.1.1). Genes: AMC99_00138 (A0A0M4LSE3), AMC99_01231 (A0A0M4MVH7)
  adenylyl-molybdopterin + molybdate = Mo-molybdopterin + AMP + H(+) [RHEA:35047]
Member: GTP 3',8-cyclase (EC 4.1.99.22). Genes: moaA (AMC99_00134, A0A0M4MTI9), moaA (AMC99_00577, A0A0M5KY66)
  GTP + AH2 + S-adenosyl-L-methionine = (8S)-3',8-cyclo-7,8-dihydroguanosine 5'-triphosphate + 5'-deoxyadenosine + L-methionine + A + H(+) [RHEA:49576]
Member: cyclic pyranopterin monophosphate synthase (EC 4.6.1.17). Genes: moaC (AMC99_01230, A0A0M5KYH8)
  (8S)-3',8-cyclo-7,8-dihydroguanosine 5'-triphosphate = cyclic pyranopterin phosphate + diphosphate [RHEA:49580]
Other members. Genes: AMC99_00137 (A0A0M4M2A5), AMC99_01316 (A0A0M4M7W7)

Pathway: molybdopterin biosynthesis (cofactor biosynthesis) in Altererythrobacter epoxidivorans.
